Pathway: Flagellar assembly - Meiothermus taiwanensis
KEGG pathway mtai02040
Organism: Meiothermus taiwanensis (Prokaryotes > Bacteria > Deinococcota > Meiothermus)
The steps and any description are KEGG's general ones. This genome's genes are matched to them by orthology.
Class: Cellular Processes > Cell motility

Genes
- Mtai_v1c29300: periplasmic component of amino acid ABC-type transporter/signal transduction system [K02424]
- Mtai_v1c16330: RNA polymerase, sigma 70 subunit, RpoD subfamily [K03086]
